A KEGG organism pathway
Organism: Liolophura japonica (common chiton) (Eukaryotes > Animals > other Protostomes > Mollusks)
Genes are placed on KEGG's reference pathway by orthology. The organism may not use every step.
Only part of this genome's gene assignments is listed here.

[Genes]
- 135467625: DNA polymerase delta subunit 1 [K02327; EC 2.7.7.7]
- 135478581: DNA polymerase delta subunit 2 [K02328]
- 135468841: single-strand DNA-binding protein [K03111]
- 135479328: DNA polymerase delta subunit 3 [K03504]
- 135476807: DNA polymerase delta subunit 4 [K03505]
- 135472185: proliferating cell nuclear antigen [K04802]
- 135476514: replication factor A1 [K07466]
- 135465889: DNA mismatch repair protein MSH2 [K08735]
- 135472790: DNA mismatch repair protein MSH3 [K08736]
- 135463551: DNA mismatch repair protein MSH6 [K08737]
- 135472595: replication factor A2 [K10739]
- 135477638: replication factor A3 [K10740]
- 135467085: exonuclease 1 [K10746; EC 3.1.-.-]
- 135476412: DNA ligase 1 [K10747; EC 6.5.1.1, 6.5.1.6, 6.5.1.7]
- 135463383: replication factor C subunit 1 [K10754]
- 135476533: replication factor C subunit 2-like [K10755]
- 135470506: DNA mismatch repair protein PMS2 [K10858]

The pathway described above: Mismatch repair - Liolophura japonica (common chiton)
KEGG pathway ljp03430
Class: Genetic Information Processing > Replication and repair
